Terpenoid backbone biosynthesis in Natronobacterium gregoryi SP2
Subsystem of KBase model GCF_000230715.2, a genome-scale metabolic model of Natronobacterium gregoryi SP2. It holds 10 reactions and 8 genes.
The model file names no subsystems; reactions are grouped by the subsystem or pathway that their identifiers have in BiGG, VMH, KEGG or MetaCyc, so a group may be only a fragment of its pathway.

1. (R)-Mevalonate:NADP+ oxidoreductase (CoA acylating), EC 1.1.1.34
   2 NADPH + 2 H+ + HMG-CoA => 2 NADP + CoA + Mevalonic acid  (cytosol)

2. ATP:(R)-mevalonate 5-phosphotransferase, EC 2.7.1.36
   ATP + Mevalonic acid <=> ADP + H+ + 5-phosphomevalonate  (cytosol)
   Genes: mvk [NATGR_RS12500]

3. ATP:(R)-5-phosphomevalonate phosphotransferase, EC 2.7.4.2
   ATP + H+ + 5-phosphomevalonate => ADP + 5-diphosphomevalonate  (cytosol)

4. ATP:(R)-5-diphosphomevalonate carboxy-lyase (adding ATP; isopentenyl-diphosphate-forming), EC 4.1.1.33
   ATP + 5-diphosphomevalonate => ADP + Phosphate + CO2 + Isopentenyldiphosphate  (cytosol)
   Genes: mvaD [NATGR_RS02185]

5. trans,trans-Farnesyl-diphosphate:isopentenyl-diphosphate farnesyltranstransferase, EC 2.5.1.29
   Isopentenyldiphosphate + Farnesyldiphosphate => PPi + H+ + Geranylgeranyl diphosphate  (cytosol)
   Genes: NATGR_RS02150 and NATGR_RS09700 and idsA3 [NATGR_RS12520]

6. Isopentenyl-diphosphate delta3-delta2-isomerase, EC 5.3.3.2
   Isopentenyldiphosphate <=> DMAPP  (cytosol)
   Genes: NATGR_RS04840 or fni [NATGR_RS07655]

7. Dimethylallyl-diphosphate:isopentenyl-diphosphate, EC 2.5.1.1
   Isopentenyldiphosphate + DMAPP => PPi + H+ + Geranyldiphosphate  (cytosol)
   Genes: NATGR_RS09700 and NATGR_RS02150 and idsA3 [NATGR_RS12520]

8. Geranyl-diphosphate:isopentenyl-diphosphate geranyltrans-transferase, EC 2.5.1.10
   Isopentenyldiphosphate + Geranyldiphosphate => PPi + H+ + Farnesyldiphosphate  (cytosol)
   Genes: NATGR_RS09700 and NATGR_RS02150 and idsA3 [NATGR_RS12520]

9. Undecaprenyl diphosphate synthase, EC 2.5.1.31
   8 Isopentenyldiphosphate + Farnesyldiphosphate <=> 8 PPi + 8 H+ + Bactoprenyl diphosphate  (cytosol)
   Genes: NATGR_RS15495

10. (2E,6E)-farnesyl-diphosphate:isopentenyl-diphosphate farnesyltranstransferase (adding 3 isopentenyl units), EC 2.5.1.83
   3 Isopentenyldiphosphate + Farnesyldiphosphate => 3 PPi + 3 H+ + all-trans-Hexaprenyl diphosphate  (cytosol)

Genes: NATGR_RS02150, NATGR_RS09700, idsA3, NATGR_RS04840, fni, mvaD, mvk, NATGR_RS15495